Galactosylcyclitol biosynthesis

Organism: Saccharum spontaneum
Source: Plant Reactome R-SSP-1119341; GO: carbohydrate derivative biosynthetic process (GO:1901137)

Inferred computationally, by protein orthology, from the curated rice pathway; names of forms and residue numbers follow that pathway's proteins.

Part of: Secondary metabolism

Steps (the source gives no order):

(1) D-ononitol+galactinol->D-galactosylononitol+myo-inositol
Reaction: D-ononitol + galactinol → D-galactosylononitol + myo-inositol
Location: cytosol
Where:
  galactinol = alpha-D-galactosyl-(1->3)-1D-myo-inositol

(2) D-pinitol+galactinol->galactopinitol A+myo-inositol
Reaction: D-pinitol + galactinol → galactopinitol A + myo-inositol
Location: cytosol
Catalyst: galactosyltransferase family, hexosyltransferase activity (EC 2.4.1)
Where:
  galactosyltransferase family = any of Homologues of galactosyltransferase family protein (LOC_OS06G07905.1), Homologues of galactosyltransferase (LOC_OS02G35870.1), Homologues of galactosyltransferase family protein (LOC_OS12G41956.1), Homologues of galactosyltransferase (LOC_OS09G27950.1), Homologues of galactosyltransferase family protein (LOC_OS08G03670.1)
  Homologues of galactosyltransferase family protein (LOC_OS06G07905.1) = any of Sspon.08G0017020-2D, Sspon.08G0013340-2D, Sspon.08G0017020-1A, Sspon.08G0013340-1A
  Homologues of galactosyltransferase (LOC_OS02G35870.1) = any of Sspon.04G0010130-4D, Sspon.04G0010130-2B
  Homologues of galactosyltransferase family protein (LOC_OS12G41956.1) = any of Sspon.02G0031370-2B, Sspon.02G0031370-1A, Sspon.02G0031370-3D
  Homologues of galactosyltransferase (LOC_OS09G27950.1) = any of Sspon.02G0013520-3D, Sspon.02G0013520-2B
  Homologues of galactosyltransferase family protein (LOC_OS08G03670.1) = any of Sspon.06G0012000-1A, Sspon.06G0012000-3C

Participating genes (13): Sspon.02G0013520-2B, Sspon.02G0013520-3D, Sspon.02G0031370-1A, Sspon.02G0031370-2B, Sspon.02G0031370-3D, Sspon.04G0010130-2B, Sspon.04G0010130-4D, Sspon.06G0012000-1A, Sspon.06G0012000-3C, Sspon.08G0013340-1A, Sspon.08G0013340-2D, Sspon.08G0017020-1A, Sspon.08G0017020-2D